Organism: Polyangium fumosum. Proteins placed by automatic annotation (unreviewed entries).

Sub-pathway: (S)-malate from fumarate
Step 1 of 1: fumarate hydratase (EC 4.2.1.2). Genes: fumC (E8A74_10005, A0A4U1JFA5)
  (S)-malate = fumarate + H2O [RHEA:12460]

Sub-pathway: isocitrate from oxaloacetate
Step 1 of 2: citrate synthase (unknown stereospecificity) (EC 2.3.3.16); citrate (Si)-synthase (EC 2.3.3.1). Genes: E8A74_30820 (A0A4U1J2X8), E8A74_00795 (A0A4U1JKG6)
  oxaloacetate + acetyl-CoA + H2O = citrate + CoA + H(+) [RHEA:16845]
Step 2 of 2: aconitate hydratase (EC 4.2.1.3). Genes: acnA (E8A74_51100, A0A4U1IAJ2)
  citrate = D-threo-isocitrate [RHEA:10336]

Sub-pathway: succinate from succinyl-CoA (ligase route)
Step 1 of 1: succinate--CoA ligase (ADP-forming) (EC 6.2.1.5); succinate--CoA ligase (GDP-forming) (EC 6.2.1.4). Genes: sucD (E8A74_09970, A0A4U1JFA9), sucC (E8A74_09965, A0A4U1JHH1)
  succinate + ATP + CoA = succinyl-CoA + ADP + phosphate [RHEA:17661]
  GTP + succinate + CoA = succinyl-CoA + GDP + phosphate [RHEA:22120]

Not placed at a step:
Other members. Genes: E8A74_30825 (A0A4U1J398), E8A74_08795 (A0A4U1JFQ5)

Pathway: tricarboxylic acid cycle (carbohydrate metabolism) in Polyangium fumosum.
